# RNA processing > pre-mRNA splicing > U2-type-intron-specific major spliceosome > U2 small nuclear ribonucleoprotein particle (snRNP) > splicing factor 3A complex > component SF3A1

Organism: Citrus clementina
Source: MapMan bin assignment (PLAZA 5.0)

Genes assigned to this bin (1):
- LOC18053292 (probable splicing factor 3A subunit 1)

Identifier: 16.2.1.2.3.1
Parent bin: RNA processing > pre-mRNA splicing > U2-type-intron-specific major spliceosome > U2 small nuclear ribonucleoprotein particle (snRNP) > splicing factor 3A complex
